Ether lipid metabolism - Helicobacter winghamensis
KEGG pathway hwi00565
Organism: Helicobacter winghamensis (Prokaryotes > Bacteria > Campylobacterota > Helicobacter)
Genes are placed on KEGG's reference pathway by orthology. The organism may not use every step.
Class: Metabolism > Lipid metabolism

[Reactions]
O-1-Alk-1-enyl-2-acyl-sn-glycero-3-phosphoethanolamine => 1-(1-Alkenyl)-sn-glycero-3-phosphoethanolamine. O-1-Alk-1-enyl-2-acyl-sn-glycero-3-phosphoethanolamine + H2O <=> 1-(1-Alkenyl)-sn-glycero-3-phosphoethanolamine + Carboxylate (R07379, EC 3.1.1.4). Catalysed by phospholipase A1/A2: A0Z60_08095.
1-Radyl-2-acyl-sn-glycero-3-phosphocholine => 1-Organyl-2-lyso-sn-glycero-3-phosphocholine. 1-Radyl-2-acyl-sn-glycero-3-phosphocholine + H2O <=> 1-Organyl-2-lyso-sn-glycero-3-phosphocholine + Carboxylate (R07387, EC 3.1.1.4). Catalysed by phospholipase A1/A2: A0Z60_08095.

[Compounds on the reference map, across all species]
sn-Glycero-3-phosphocholine; Plasmenylcholine; sn-Glycero-3-phosphoethanolamine; 2-Acetyl-1-alkyl-sn-glycero-3-phosphate; 1-Alkyl-sn-glycerol; 1-Alkyl-2-acylglycerol; Acylglycerone phosphate; 1-Alkenyl-2-acylglycerol; O-Alkylglycerone phosphate; 1-Alkyl-2-acetyl-sn-glycerol; 1-Alkyl-sn-glycero-3-phosphate; 1-Organyl-2-lyso-sn-glycero-3-phosphocholine; 1-O-Alkyl-2-acetyl-3-acyl-sn-glycerol; 1-Alkyl-2-acylglycerophosphoethanolamine; 1-(1-Alkenyl)-sn-glycero-3-phosphocholine; 2-Acetyl-1-alkyl-sn-glycero-3-phosphocholine; 1-(1-Alkenyl)-sn-glycero-3-phosphoethanolamine; O-1-Alk-1-enyl-2-acyl-sn-glycero-3-phosphoethanolamine; 1-Radyl-2-acyl-sn-glycero-3-phosphocholine; 2-Acyl-1-alkyl-sn-glycero-3-phosphate; 1-(1-Alkenyl)-sn-glycerol; 1-(1-Alkenyl)-sn-glycero-3-phosphate; 2-Acyl-1-(1-alkenyl)-sn-glycero-3-phosphate; Seminolipid; Galactosyl-1-alkyl-2-acylglycerol

[Related pathways]
Glycerophospholipid metabolism
